Organism: Cardamine hirsuta
Source: MapMan bin assignment (PLAZA 5.0)

Isoflavone synthase (1):
CARHR206260

MapMan bin: Secondary metabolism > phenolics > flavonoid biosynthesis > isoflavonoids
Identifier: 9.2.2.9
Parent bin: Secondary metabolism > phenolics > flavonoid biosynthesis
Child terms with annotated genes: Secondary metabolism > phenolics > flavonoid biosynthesis > isoflavonoids > isoflavone synthase (1)
